Pathway: Thiamine metabolism - Thiocapsa bogorovii
KEGG pathway tbog00730
Organism: Thiocapsa bogorovii (Prokaryotes > Bacteria > other Gammaproteobacteria > Thiocapsa)
Genes are placed on KEGG's reference pathway by orthology. The organism may not use every step.
Class: Metabolism > Metabolism of cofactors and vitamins

Thiamine biosynthesis, prokaryotes, AIR (+ DXP/glycine) => TMP/TPP (module M00895, partly present):
Step 1: Sulfur-carrier protein => Adenylyl-[sulfur-carrier protein]. Reaction R07459. No gene is listed for this step.
Step 2: Adenylyl-[sulfur-carrier protein] => Thiocarboxy-[sulfur-carrier protein]. Reaction R07461. No gene is listed for this step.
Step 3: New starting compound: Glycine => Iminoglycine. Glycine + Oxygen <=> Iminoglycine + Hydrogen peroxide (R07463, EC 1.4.3.19). Catalysed by glycine oxidase: thiO (LT988_21710).
Step 4: 1-Deoxy-D-xylulose 5-phosphate + Iminoglycine + Thiocarboxy-[sulfur-carrier protein] => 2-[(2R,5Z)-2-Carboxy-4-methylthiazol-5(2H)-ylidene]ethyl phosphate. 1-Deoxy-D-xylulose 5-phosphate + Iminoglycine + Thiocarboxy-[sulfur-carrier protein] <=> 2-[(2R,5Z)-2-Carboxy-4-methylthiazol-5(2H)-ylidene]ethyl phosphate + Sulfur-carrier protein + 2 H2O (R10247, EC 2.8.1.10). Catalysed by thiazole synthase: LT988_12430.
Step 5: 2-[(2R,5Z)-2-Carboxy-4-methylthiazol-5(2H)-ylidene]ethyl phosphate => 2-(2-Carboxy-4-methylthiazol-5-yl)ethyl phosphate. Reaction R09977. No gene is listed for this step.
Step 6: New starting compound: Aminoimidazole ribotide => 4-Amino-2-methyl-5-(phosphooxymethyl)pyrimidine. Aminoimidazole ribotide + S-Adenosyl-L-methionine <=> 4-Amino-2-methyl-5-(phosphooxymethyl)pyrimidine + 5'-Deoxyadenosine + L-Methionine + Formate + CO (R03472, EC 4.1.99.17). Catalysed by phosphomethylpyrimidine synthase: thiC (LT988_12185).
Step 7: 4-Amino-2-methyl-5-(phosphooxymethyl)pyrimidine => 4-Amino-5-hydroxymethyl-2-methylpyrimidine diphosphate. ATP + 4-Amino-2-methyl-5-(phosphooxymethyl)pyrimidine <=> ADP + 4-Amino-5-hydroxymethyl-2-methylpyrimidine diphosphate (R04509, EC 2.7.4.7). Catalysed by hydroxymethylpyrimidine/phosphomethylpyrimidine kinase: LT988_15280.
Step 8: 4-Amino-5-hydroxymethyl-2-methylpyrimidine diphosphate + 2-(2-Carboxy-4-methylthiazol-5-yl)ethyl phosphate => Thiamin monophosphate. 4-Amino-5-hydroxymethyl-2-methylpyrimidine diphosphate + 2-(2-Carboxy-4-methylthiazol-5-yl)ethyl phosphate <=> Thiamin monophosphate + Diphosphate + CO2 (R10712, EC 2.5.1.3). Catalysed by thiamine-phosphate pyrophosphorylase: thiE (LT988_15275).
Step 9: Thiamin monophosphate => Thiamin diphosphate. ATP + Thiamin monophosphate <=> ADP + Thiamin diphosphate (R00617, EC 2.7.4.16). Catalysed by thiamine-monophosphate kinase: thiL (LT988_01370).

Thiamine salvage pathway, HMP/HET => TMP (module M00899, partly present):
Step 1: 5-(2-Hydroxyethyl)-4-methylthiazole => 4-Methyl-5-(2-phosphooxyethyl)thiazole. Reaction R04448. No gene is listed for this step.
Step 2: New starting compound: 4-Amino-5-hydroxymethyl-2-methylpyrimidine => 4-Amino-2-methyl-5-(phosphooxymethyl)pyrimidine. ATP + 4-Amino-5-hydroxymethyl-2-methylpyrimidine <=> ADP + 4-Amino-2-methyl-5-(phosphooxymethyl)pyrimidine (R03471, EC 2.7.1.49). Catalysed by hydroxymethylpyrimidine/phosphomethylpyrimidine kinase: LT988_15280.
Step 3: 4-Amino-2-methyl-5-(phosphooxymethyl)pyrimidine => 4-Amino-5-hydroxymethyl-2-methylpyrimidine diphosphate. Reaction R04509 (LT988_15280), as in step 7 of module M00895.
Step 4: 4-Amino-5-hydroxymethyl-2-methylpyrimidine diphosphate + 4-Methyl-5-(2-phosphooxyethyl)thiazole => Thiamin monophosphate. 4-Amino-5-hydroxymethyl-2-methylpyrimidine diphosphate + 4-Methyl-5-(2-phosphooxyethyl)thiazole <=> Diphosphate + Thiamin monophosphate (R03223, EC 2.5.1.3). Catalysed by thiamine-phosphate pyrophosphorylase: thiE.

Further reactions:
Thiamin monophosphate => Thiamine. Thiamin monophosphate + H2O <=> Thiamine + Orthophosphate (R02135, EC 3.1.3.1, 3.1.3.100). Catalysed by alkaline phosphatase: LT988_22900; ribosome biogenesis GTPase / thiamine phosphate phosphatase: rsgA (LT988_03150), rsgA (LT988_23545).
Thiamin diphosphate => Thiamin monophosphate. Thiamin diphosphate + H2O <=> Thiamin monophosphate + Orthophosphate (R00615, EC 3.6.1.-). Catalysed by ribosome biogenesis GTPase / thiamine phosphate phosphatase: rsgA.
Thiamin diphosphate => Thiamin triphosphate. Thiamin diphosphate + ADP <=> Thiamin triphosphate + AMP (R11319, EC 2.7.4.3). Catalysed by adenylate kinase: adk (LT988_18945).
D-Glyceraldehyde 3-phosphate + Pyruvate => 1-Deoxy-D-xylulose 5-phosphate. Pyruvate + D-Glyceraldehyde 3-phosphate <=> 1-Deoxy-D-xylulose 5-phosphate + CO2 (R05636, EC 2.2.1.7). Catalysed by 1-deoxy-D-xylulose-5-phosphate synthase: dxs (LT988_02735).
[Enzyme]-cysteine + L-Cysteine => [Enzyme]-S-sulfanylcysteine. [Enzyme]-cysteine + L-Cysteine <=> [Enzyme]-S-sulfanylcysteine + L-Alanine (R07460, EC 2.8.1.7). Catalysed by cysteine desulfurase: LT988_05025.
